Tetrahydrofolate biosynthesis in Lentzea tibetensis

Class: Cofactor biosynthesis. Proteins placed by automatic annotation (unreviewed entries).

Sub-pathway: 2-amino-4-hydroxy-6-hydroxymethyl-7,8-dihydropteridine diphosphate from 7,8-dihydroneopterin triphosphate
Step 3 of 4: dihydroneopterin aldolase (EC 4.1.2.25). Genes: folB (FKR81_14240, A0A563EUM6)
  7,8-dihydroneopterin = 6-hydroxymethyl-7,8-dihydropterin + glycolaldehyde [RHEA:10540]
Step 4 of 4: 2-amino-4-hydroxy-6-hydroxymethyldihydropteridine diphosphokinase (EC 2.7.6.3). Genes: folK (FKR81_14235, A0A563EUM7)
  6-hydroxymethyl-7,8-dihydropterin + ATP = (7,8-dihydropterin-6-yl)methyl diphosphate + AMP + H(+) [RHEA:11412]

Sub-pathway: 7,8-dihydrofolate from 2-amino-4-hydroxy-6-hydroxymethyl-7,8-dihydropteridine diphosphate and 4-aminobenzoate
Step 1 of 2: dihydropteroate synthase (EC 2.5.1.15). Genes: folP (FKR81_14245, A0A563EV60)
  (7,8-dihydropterin-6-yl)methyl diphosphate + 4-aminobenzoate = 7,8-dihydropteroate + diphosphate [RHEA:19949]

Sub-pathway: 5,6,7,8-tetrahydrofolate from 7,8-dihydrofolate
Step 1 of 1: dihydrofolate reductase (EC 1.5.1.3). Genes: FKR81_18180 (A0A563ETE8)
  (6S)-5,6,7,8-tetrahydrofolate + NADP(+) = 7,8-dihydrofolate + NADPH + H(+) [RHEA:15009]

Not placed at a step:
Other members. Genes: folP (FKR81_09545, A0A563EZL4)
